L-tyrosine biosynthesis in Lacimicrobium alkaliphilum

Class: Amino-acid biosynthesis. Proteins placed by automatic annotation (unreviewed entries).

Other members. Genes: tyrA (AT746_05645, A0A0U3BFA6)
